Pathway: Porphyrin metabolism - Fulvivirga lutea
KEGG pathway fuv00860
Organism: Fulvivirga lutea (Prokaryotes > Bacteria > Bacteroidota > Fulvivirga)
Projected from a reference pathway through KEGG orthologs, so not all of it need apply to this organism.
Class: Metabolism > Metabolism of cofactors and vitamins

Heme biosynthesis, plants and bacteria, glutamate => heme (module M00121, complete in this genome)
1) L-Glutamate => L-Glutamyl-tRNA(Glu). tRNA(Glu) + L-Glutamate + ATP <=> L-Glutamyl-tRNA(Glu) + Diphosphate + AMP (R05578, EC 6.1.1.17). Catalysed by glutamyl-tRNA synthetase: JR347_05860.
2) L-Glutamyl-tRNA(Glu) => (S)-4-Amino-5-oxopentanoate. L-Glutamyl-tRNA(Glu) + NADPH + H+ <=> (S)-4-Amino-5-oxopentanoate + tRNA(Glu) + NADP+ (R04109, EC 1.2.1.70). Catalysed by glutamyl-tRNA reductase: JR347_07130.
3) (S)-4-Amino-5-oxopentanoate => 5-Aminolevulinate. 5-Aminolevulinate <=> (S)-4-Amino-5-oxopentanoate (R02272, EC 5.4.3.8). Catalysed by glutamate-1-semialdehyde 2,1-aminomutase: hemL (JR347_10150).
4) 5-Aminolevulinate => Porphobilinogen. 2 5-Aminolevulinate <=> Porphobilinogen + 2 H2O (R00036, EC 4.2.1.24). Catalysed by porphobilinogen synthase: hemB (JR347_02160).
5) Porphobilinogen => Hydroxymethylbilane. 4 Porphobilinogen + H2O <=> Hydroxymethylbilane + 4 Ammonia (R00084, EC 2.5.1.61). Catalysed by hydroxymethylbilane synthase: hemC (JR347_07425).
6) Hydroxymethylbilane => Uroporphyrinogen III. Hydroxymethylbilane <=> Uroporphyrinogen III + H2O (R03165, EC 4.2.1.75). Catalysed by uroporphyrinogen-III synthase: JR347_04465.
7) Uroporphyrinogen III => Coproporphyrinogen III. Uroporphyrinogen III <=> Coproporphyrinogen III + 4 CO2 (R03197, EC 4.1.1.37). Catalysed by uroporphyrinogen decarboxylase: hemE (JR347_05495).
8) Coproporphyrinogen III => Protoporphyrinogen IX. Coproporphyrinogen III + Oxygen <=> Protoporphyrinogen IX + 2 CO2 + 2 H2O (R03220, EC 1.3.3.3). Catalysed by coproporphyrinogen III oxidase: hemF (JR347_15075). Alternatively: Coproporphyrinogen III + 2 S-Adenosyl-L-methionine <=> Protoporphyrinogen IX + 2 CO2 + 2 L-Methionine + 2 5'-Deoxyadenosine (R06895, EC 1.3.98.3). Catalysed by oxygen-independent coproporphyrinogen III oxidase: hemN (JR347_11850).
9) Protoporphyrinogen IX => Protoporphyrin. Protoporphyrinogen IX + 3 Acceptor <=> Protoporphyrin + 3 Reduced acceptor (R12605, EC 1.3.99.-). Catalysed by protoporphyrinogen IX oxidase: JR347_07370.
10) Protoporphyrin => Heme. Protoporphyrin + Fe2+ <=> Heme + 2 H+ (R00310, EC 4.98.1.1). Catalysed by protoporphyrin/coproporphyrin ferrochelatase: hemH (JR347_04600).

Further reactions
  Cob(II)yrinate a,c diamide => Adenosyl cobyrinate a,c diamide. 2 ATP + 2 Cob(II)yrinate a,c diamide + [Reduced NADPH---hemoprotein reductase] <=> 2 Triphosphate + 2 Adenosyl cobyrinate a,c diamide + [Oxidized NADPH---hemoprotein reductase] (R12184, EC 2.5.1.17). Catalysed by cob(I)alamin adenosyltransferase: JR347_01060.
  Coproporphyrin III => Fe-coproporphyrin III. Fe-coproporphyrin III + 2 H+ <=> Coproporphyrin III + Fe2+ (R11329, EC 4.99.1.9). Catalysed by protoporphyrin/coproporphyrin ferrochelatase: hemH.
  Cob(I)yrinate a,c diamide => Adenosyl cobyrinate a,c diamide. Cob(I)yrinate a,c diamide + ATP <=> Adenosyl cobyrinate a,c diamide + Triphosphate (R05220, EC 2.5.1.17). Catalysed by cob(I)alamin adenosyltransferase: JR347_01060.
  Uroporphyrinogen I => Coproporphyrinogen I. Uroporphyrinogen I <=> Coproporphyrinogen I + 4 CO2 (R04972, EC 4.1.1.37). Catalysed by uroporphyrinogen decarboxylase: hemE.
  Protoporphyrin => Magnesium protoporphyrin. ATP + Protoporphyrin + Magnesium cation + H2O <=> ADP + Orthophosphate + Magnesium protoporphyrin + 2 H+ (R03877, EC 6.6.1.1). Catalysed by magnesium chelatase subunit I: JR347_17500.
  Heme => Heme O. Heme + H2O + trans,trans-Farnesyl diphosphate <=> Heme O + Diphosphate (R07411, EC 2.5.1.141). Catalysed by heme o synthase: cyoE (JR347_16165).
  Heme O => Heme A. Heme O + H2O + 2 Acceptor <=> Heme A + 2 Reduced acceptor (R07412, EC 1.17.99.9). Catalysed by heme a synthase: JR347_16170.
  Cob(I)alamin => Cobamide coenzyme. ATP + Cob(I)alamin <=> Triphosphate + Cobamide coenzyme (R01492, EC 2.5.1.17). Catalysed by cob(I)alamin adenosyltransferase: JR347_01060.
  Cobinamide => Adenosyl cobinamide. ATP + Cobinamide <=> Triphosphate + Adenosyl cobinamide (R07268, EC 2.5.1.17). Catalysed by cob(I)alamin adenosyltransferase: JR347_01060.

Modules complete in this genome
  Heme biosynthesis, plants and bacteria, glutamate => heme (M00121)
